MapMan bin: Cell wall organisation > pectin > rhamnogalacturonan II > biosynthesis > 1,3-alpha-D-xylosyltransferase
Species: Musa acuminata
Database: MapMan bin assignment (PLAZA 5.0)
Identifier: 21.3.3.1.1
Parent bin: Cell wall organisation > pectin > rhamnogalacturonan II > biosynthesis

Genes assigned to this bin (1):
- Ma03_g20960
